Murein Recycling in Izhakiella capsodis N6PO6
Subsystem of EMBL GEMs Izhakiella capsodis N6PO6, a genome-scale metabolic model of Izhakiella capsodis N6PO6. It holds 31 reactions and 26 genes.
The model file names no subsystems; reactions are grouped by the subsystem or pathway that their identifiers have in BiGG, VMH, KEGG or MetaCyc, so a group may be only a fragment of its pathway.

1. L-alanyl-gamma-glutamate epimerase (ALAGLUE), EC 5.1.1.20
   L-alanine-D-glutamate <-> L-alanine-L-glutamate  (cytosol)
   Genes: WP_092874772.1

2. L-alanyl-gamma-L-glutamate peptidase (LALGP), EC 3.4.13.18
   L-alanine-L-glutamate + H2O -> L-Alanine + L-Glutamate  (cytosol)
   Genes: WP_092877959.1

3. Murein D,D-endopeptidase (murein3px4p) (periplasm) (MDDEP2pp)
   H2O + Two disacharide linked murein units, tripeptide crosslinked tetrapeptide (A2pm->D-ala) (middle of chain) -> Two linked disacharide tetrapeptide and tripeptide murein units (uncrosslinked, middle of chain)  (periplasm)
   Genes: WP_092873764.1 or WP_092877272.1 or WP_092877633.1

4. Murein lytic transglycosylase (murein4p3p) (periplasm) (MLTGY2pp)
   Two linked disacharide tetrapeptide and tripeptide murein units (uncrosslinked, middle of chain) -> N-Acetyl-D-glucosamine(anhydrous)N-Acetylmuramyl-tripeptide + N-Acetyl-D-glucosamine(anhydrous)N-Acetylmuramyl-tetrapeptide  (periplasm)
   Genes: WP_092874311.1 or WP_092875598.1 or WP_092875789.1 or WP_092875890.1 or WP_092875954.1 or WP_092876531.1 or WP_092877308.1 or WP_092878012.1

5. N-Acetyl-D-glucosamine(anhydrous)N-Acetylmuramyl-tripeptide amidase (periplasm) (AGM3PApp)
   N-Acetyl-D-glucosamine(anhydrous)N-Acetylmuramyl-tripeptide + H2O -> L-alanine-D-glutamate-meso-2,6-diaminoheptanedioate + N-Acetyl-D-glucosamine(anhydrous)N-Acetylmuramic acid  (periplasm)
   Genes: WP_092875281.1 or WP_092875787.1 or WP_092876080.1

6. GlcNAc-anhMurNAc transport in via proton symport (periplasm) (AGMt2pp)
   N-Acetyl-D-glucosamine(anhydrous)N-Acetylmuramic acid [periplasm] + H+ [periplasm] -> N-Acetyl-D-glucosamine(anhydrous)N-Acetylmuramic acid [cytosol] + H+ [cytosol]
   Genes: WP_092877850.1

7. N-Acetyl-D-glucosamine(anhydrous)N-Acetylmuramyl beta -1,4-N-acetylglucosaminidase (AGMH)
   N-Acetyl-D-glucosamine(anhydrous)N-Acetylmuramic acid + H2O -> N-Acetyl-D-glucosamine + 1,6-anhydrous-N-Acetylmuramate  (cytosol)
   Genes: WP_092874243.1

8. N-acetylglucosamine kinase (ACGAMK), EC 2.7.1.59
   N-Acetyl-D-glucosamine + ATP -> N-Acetyl-D-glucosamine 6-phosphate + ADP + H+  (cytosol)

9. 1,6-anhydrous-N-Acetylmuramate kinase (ANHMK)
   1,6-anhydrous-N-Acetylmuramate + ATP + H2O -> N-acetylmuramate 6-phosphate + ADP + H+  (cytosol)
   Genes: WP_092878362.1

10. GlcNAc-anhMurNAc tripeptide transport in via proton symport (periplasm) (AGM3Pt2pp)
   N-Acetyl-D-glucosamine(anhydrous)N-Acetylmuramyl-tripeptide [periplasm] + H+ [periplasm] -> N-Acetyl-D-glucosamine(anhydrous)N-Acetylmuramyl-tripeptide [cytosol] + H+ [cytosol]
   Genes: WP_092877850.1

11. N-Acetyl-D-glucosamine(anhydrous)N-Acetylmuramyl-tripeptide amidase (AGM3PA)
   N-Acetyl-D-glucosamine(anhydrous)N-Acetylmuramyl-tripeptide + H2O -> L-alanine-D-glutamate-meso-2,6-diaminoheptanedioate + N-Acetyl-D-glucosamine(anhydrous)N-Acetylmuramic acid  (cytosol)
   Genes: WP_092876757.1

12. UDP-N-acetylmuramate:L-alanyl-gamma-D-glutamyl-meso-diaminopimelate ligase (UM3PL)
   L-alanine-D-glutamate-meso-2,6-diaminoheptanedioate + ATP + UDP-N-acetylmuramate -> ADP + H+ + Phosphate + UDP-N-acetylmuramoyl-L-alanyl-D-gamma-glutamyl-meso-2,6-diaminopimelate  (cytosol)
   Genes: WP_092875334.1

13. N-Acetyl-D-glucosamine(anhydrous)N-Acetylmuramyl-tripeptide beta -1,4-N-acetylglucosaminidase (AGM3PH)
   N-Acetyl-D-glucosamine(anhydrous)N-Acetylmuramyl-tripeptide + H2O -> N-Acetyl-D-glucosamine + 1,6-anhydrous-N-Acetylmuramyl-tripeptide  (cytosol)
   Genes: WP_092874243.1

14. Anhydrous-N-Acetylmuramyl-tripeptide amidase (AM3PA)
   1,6-anhydrous-N-Acetylmuramyl-tripeptide + H2O -> L-alanine-D-glutamate-meso-2,6-diaminoheptanedioate + 1,6-anhydrous-N-Acetylmuramate  (cytosol)
   Genes: WP_092876757.1

15. N-Acetyl-D-glucosamine(anhydrous)N-Acetylmuramyl-tetrapeptide amidase (periplasm) (AGM4PApp)
   N-Acetyl-D-glucosamine(anhydrous)N-Acetylmuramyl-tetrapeptide + H2O -> L-alanine-D-glutamate-meso-2,6-diaminoheptanedioate-D-alanine + N-Acetyl-D-glucosamine(anhydrous)N-Acetylmuramic acid  (periplasm)
   Genes: WP_092875281.1 or WP_092875787.1 or WP_092876080.1

16. GlcNAc-anhMurNAc tetrapeptide transport in via proton symport (periplasm) (AGM4Pt2pp)
   N-Acetyl-D-glucosamine(anhydrous)N-Acetylmuramyl-tetrapeptide [periplasm] + H+ [periplasm] -> N-Acetyl-D-glucosamine(anhydrous)N-Acetylmuramyl-tetrapeptide [cytosol] + H+ [cytosol]
   Genes: WP_092877850.1

17. N-Acetyl-D-glucosamine(anhydrous)N-Acetylmuramyl-tetrapeptide amidase (AGM4PA)
   N-Acetyl-D-glucosamine(anhydrous)N-Acetylmuramyl-tetrapeptide + H2O -> L-alanine-D-glutamate-meso-2,6-diaminoheptanedioate-D-alanine + N-Acetyl-D-glucosamine(anhydrous)N-Acetylmuramic acid  (cytosol)
   Genes: WP_092876757.1

18. Tetrapeptide L,D-carboxypeptidase (4PCP)
   L-alanine-D-glutamate-meso-2,6-diaminoheptanedioate-D-alanine + H2O -> L-alanine-D-glutamate-meso-2,6-diaminoheptanedioate + D-Alanine  (cytosol)
   Genes: WP_092874308.1

19. UDP-N-acetylmuramate:L-alanyl-gamma-D-glutamyl-meso-diaminopimelate-D-alanine ligase (UM4PL)
   L-alanine-D-glutamate-meso-2,6-diaminoheptanedioate-D-alanine + ATP + UDP-N-acetylmuramate -> ADP + H+ + Phosphate + UDP-N-acetylmuramoyl-L-alanyl-D-gamma-glutamyl-meso-2,6-diaminopimelate-D-alanine  (cytosol)
   Genes: WP_092875334.1

20. UDP-N-acetylmuramoyl-L-alanyl-D-gamma-glutamyl-meso-2,6-diaminopimelate-D-alanine L,D-carboxypeptidase (UM4PCP)
   H2O + UDP-N-acetylmuramoyl-L-alanyl-D-gamma-glutamyl-meso-2,6-diaminopimelate-D-alanine -> D-Alanine + UDP-N-acetylmuramoyl-L-alanyl-D-gamma-glutamyl-meso-2,6-diaminopimelate  (cytosol)
   Genes: WP_092874308.1

21. N-Acetyl-D-glucosamine(anhydrous)N-Acetylmuramyl-tetrapeptide L,D-carboxypeptidase (AGM4PCP)
   N-Acetyl-D-glucosamine(anhydrous)N-Acetylmuramyl-tetrapeptide + H2O -> D-Alanine + N-Acetyl-D-glucosamine(anhydrous)N-Acetylmuramyl-tripeptide  (cytosol)
   Genes: WP_092874308.1

22. N-Acetyl-D-glucosamine(anhydrous)N-Acetylmuramyl-tetrapeptide beta -1,4-N-acetylglucosaminidase (AGM4PH)
   N-Acetyl-D-glucosamine(anhydrous)N-Acetylmuramyl-tetrapeptide + H2O -> N-Acetyl-D-glucosamine + 1,6-anhydrous-N-Acetylmuramyl-tetrapeptide  (cytosol)
   Genes: WP_092874243.1

23. Anhydrous-N-Acetylmuramyl-tetrapeptide amidase (AM4PA)
   1,6-anhydrous-N-Acetylmuramyl-tetrapeptide + H2O -> L-alanine-D-glutamate-meso-2,6-diaminoheptanedioate-D-alanine + 1,6-anhydrous-N-Acetylmuramate  (cytosol)
   Genes: WP_092876757.1

24. Anhydrous-N-Acetylmuramyl-tetrapeptide L,D-carboxypeptidase (AM4PCP)
   1,6-anhydrous-N-Acetylmuramyl-tetrapeptide + H2O -> D-Alanine + 1,6-anhydrous-N-Acetylmuramyl-tripeptide  (cytosol)
   Genes: WP_092874308.1

25. Murein D,D-endopeptidase (murein5px4p) (periplasm) (MDDEP3pp)
   H2O + Two disacharide linked murein units, pentapeptide crosslinked tetrapeptide (A2pm->D-ala) (middle of chain) -> Two linked disacharide pentapeptide and tetrapeptide murein units (uncrosslinked, middle of chain)  (periplasm)
   Genes: WP_092873764.1 or WP_092877272.1 or WP_092877633.1

26. Murein D,D-endopeptidase (murein4px4px4p) (periplasm) (MDDEP4pp)
   H2O + Three disacharide linked murein units (tetrapeptide crosslinked tetrapeptide (A2pm->D-ala) & tetrapeptide corsslinked tetrapeptide (A2pm->D-ala)) (middle of chain) -> Three disacharide linked murein units (tetrapeptide crosslinked tetrapeptide (A2pm->D-ala), one uncrosslinked tetrapaptide) (middle of chain)  (periplasm)
   Genes: WP_092873764.1 or WP_092877272.1 or WP_092877633.1

27. Murein lytic transglycosylase (murein4px4p4p) (periplasm) (MLTGY4pp)
   Three disacharide linked murein units (tetrapeptide crosslinked tetrapeptide (A2pm->D-ala), one uncrosslinked tetrapaptide) (middle of chain) -> N-Acetyl-D-glucosamine(anhydrous)N-Acetylmuramyl-tetrapeptide + Two disacharide linked murein units, tetrapeptide corsslinked tetrapeptide (A2pm->D-ala) (middle of chain)  (periplasm)
   Genes: WP_092874311.1 or WP_092875598.1 or WP_092875789.1 or WP_092875890.1 or WP_092875954.1 or WP_092876531.1 or WP_092877308.1 or WP_092878012.1

28. Murein D,D-endopeptidase (murein4px4p) (periplasm) (MDDEP1pp)
   H2O + Two disacharide linked murein units, tetrapeptide corsslinked tetrapeptide (A2pm->D-ala) (middle of chain) -> Two linked disacharide tetrapeptide murein units (uncrosslinked, middle of chain)  (periplasm)
   Genes: WP_092873764.1 or WP_092877272.1 or WP_092877633.1

29. Murein lytic transglycosylase (murein4p4p) (periplasm) (MLTGY1pp)
   Two linked disacharide tetrapeptide murein units (uncrosslinked, middle of chain) -> 2 N-Acetyl-D-glucosamine(anhydrous)N-Acetylmuramyl-tetrapeptide  (periplasm)
   Genes: WP_092874311.1 or WP_092875598.1 or WP_092875789.1 or WP_092875890.1 or WP_092875954.1 or WP_092876531.1 or WP_092877308.1 or WP_092878012.1

30. Murein L,D-endopeptidase (murein5px3p) (periplasm) (MLDEP2pp)
   H2O + Two disacharide linked murein units, pentapeptide corsslinked tripeptide (A2pm->A2pm) (middle of chain) -> Two linked disacharide pentapeptide and tripeptide murein units (uncrosslinked, middle of chain)  (periplasm)
   Genes: WP_092876038.1 or WP_092878417.1 or WP_092878526.1 or WP_092879159.1

31. Murein lytic transglycosylase (murein3p3p) (periplasm) (MLTGY3pp)
   Two linked disacharide tripeptide murein units (uncrosslinked, middle of chain) -> 2 N-Acetyl-D-glucosamine(anhydrous)N-Acetylmuramyl-tripeptide  (periplasm)
   Genes: WP_092874311.1 or WP_092875598.1 or WP_092875789.1 or WP_092875890.1 or WP_092875954.1 or WP_092876531.1 or WP_092877308.1 or WP_092878012.1